Transport, Inner Membrane in Ochrobactrum pseudogrignonense K8 (part 2 of 2)
Subsystem of EMBL GEMs Ochrobactrum pseudogrignonense K8, a genome-scale metabolic model of Ochrobactrum pseudogrignonense K8. It holds 149 reactions and 154 genes.
The model file names no subsystems; reactions are grouped by the subsystem or pathway that their identifiers have in BiGG, VMH, KEGG or MetaCyc, so a group may be only a fragment of its pathway.

80. Phosphatidate transport via ABC system (n-C16:1, periplasm)
   ATP [cytosol] + H2O [cytosol] + 1,2-dihexadec-9-enoyl-sn-glycerol 3-phosphate [cytosol] → ADP [cytosol] + H+ [cytosol] + Phosphate [cytosol] + 1,2-dihexadec-9-enoyl-sn-glycerol 3-phosphate [periplasm]
   Genes: WP_064320998.1 or WP_064321747.1

81. Phosphatidate transport via ABC system (n-C18:0, periplasm)
   ATP [cytosol] + H2O [cytosol] + 1,2-dioctadecanoyl-sn-glycerol 3-phosphate [cytosol] → ADP [cytosol] + H+ [cytosol] + Phosphate [cytosol] + 1,2-dioctadecanoyl-sn-glycerol 3-phosphate [periplasm]
   Genes: WP_064320998.1 or WP_064321747.1

82. Phosphatidate transport via ABC system (n-C18:1, periplasm)
   ATP [cytosol] + H2O [cytosol] + 1,2-dioctadec-11-enoyl-sn-glycerol 3-phosphate [cytosol] → ADP [cytosol] + H+ [cytosol] + Phosphate [cytosol] + 1,2-dioctadec-11-enoyl-sn-glycerol 3-phosphate [periplasm]
   Genes: WP_064320998.1 or WP_064321747.1

83. Phosphatidylethanolamine transport via ABC system (n-C12:0, periplasm)
   ATP [cytosol] + H2O [cytosol] + Phosphatidylethanolamine (didodecanoyl, n-C12:0) [cytosol] → ADP [cytosol] + H+ [cytosol] + Phosphate [cytosol] + Phosphatidylethanolamine (didodecanoyl, n-C12:0) [periplasm]
   Genes: WP_064320998.1 or WP_064321747.1

84. Phosphatidylethanolamine transport via ABC system (n-C14:0, periplasm)
   ATP [cytosol] + H2O [cytosol] + Phosphatidylethanolamine (ditetradecanoyl, n-C14:0) [cytosol] → ADP [cytosol] + H+ [cytosol] + Phosphate [cytosol] + Phosphatidylethanolamine (ditetradecanoyl, n-C14:0) [periplasm]
   Genes: WP_064320998.1 or WP_064321747.1

85. Phosphatidylethanolamine transport via ABC system (n-C14:1, periplasm)
   ATP [cytosol] + H2O [cytosol] + Phosphatidylethanolamine (ditetradec-7-enoyl, n-C14:1) [cytosol] → ADP [cytosol] + H+ [cytosol] + Phosphate [cytosol] + Phosphatidylethanolamine (ditetradec-7-enoyl, n-C14:1) [periplasm]
   Genes: WP_064320998.1 or WP_064321747.1

86. Phosphatidylethanolamine transport via ABC system (n-C16:0, periplasm)
   ATP [cytosol] + H2O [cytosol] + Phosphatidylethanolamine (dihexadecanoyl, n-C16:0) [cytosol] → ADP [cytosol] + H+ [cytosol] + Phosphate [cytosol] + Phosphatidylethanolamine (dihexadecanoyl, n-C16:0) [periplasm]
   Genes: WP_064320998.1 or WP_064321747.1

87. Phosphatidylethanolamine transport via ABC system (n-C16:1, periplasm)
   ATP [cytosol] + H2O [cytosol] + Phosphatidylethanolamine (dihexadec-9enoyl, n-C16:1) [cytosol] → ADP [cytosol] + H+ [cytosol] + Phosphate [cytosol] + Phosphatidylethanolamine (dihexadec-9enoyl, n-C16:1) [periplasm]
   Genes: WP_064320998.1 or WP_064321747.1

88. Phosphatidylethanolamine transport via ABC system (n-C18:0, periplasm)
   ATP [cytosol] + H2O [cytosol] + Phosphatidylethanolamine (dioctadecanoyl, n-C18:0) [cytosol] → ADP [cytosol] + H+ [cytosol] + Phosphate [cytosol] + Phosphatidylethanolamine (dioctadecanoyl, n-C18:0) [periplasm]
   Genes: WP_064320998.1 or WP_064321747.1

89. Phosphatidylethanolamine transport via ABC system (n-C18:1, periplasm)
   ATP [cytosol] + H2O [cytosol] + Phosphatidylethanolamine (dioctadec-11-enoyl, n-C18:1) [cytosol] → ADP [cytosol] + H+ [cytosol] + Phosphate [cytosol] + Phosphatidylethanolamine (dioctadec-11-enoyl, n-C18:1) [periplasm]
   Genes: WP_064320998.1 or WP_064321747.1

90. Phosphatidylglycerol transport via ABC system (n-C12:0, periplasm)
   ATP [cytosol] + H2O [cytosol] + Phosphatidylglycerol (didodecanoyl, n-C12:0) [cytosol] → ADP [cytosol] + H+ [cytosol] + Phosphate [cytosol] + Phosphatidylglycerol (didodecanoyl, n-C12:0) [periplasm]
   Genes: WP_064320998.1 or WP_064321747.1

91. Phosphatidylglycerol transport via ABC system (n-C14:0, periplasm)
   ATP [cytosol] + H2O [cytosol] + Phosphatidylglycerol (ditetradecanoyl, n-C14:0) [cytosol] → ADP [cytosol] + H+ [cytosol] + Phosphate [cytosol] + Phosphatidylglycerol (ditetradecanoyl, n-C14:0) [periplasm]
   Genes: WP_064320998.1 or WP_064321747.1

92. Phosphatidylglycerol transport via ABC system (n-C14:1, periplasm)
   ATP [cytosol] + H2O [cytosol] + Phosphatidylglycerol (ditetradec-7-enoyl, n-C14:1) [cytosol] → ADP [cytosol] + H+ [cytosol] + Phosphate [cytosol] + Phosphatidylglycerol (ditetradec-7-enoyl, n-C14:1) [periplasm]
   Genes: WP_064320998.1 or WP_064321747.1

93. Phosphatidylglycerol transport via ABC system (n-C16:0, periplasm)
   ATP [cytosol] + H2O [cytosol] + Phosphatidylglycerol (dihexadecanoyl, n-C16:0) [cytosol] → ADP [cytosol] + H+ [cytosol] + Phosphate [cytosol] + Phosphatidylglycerol (dihexadecanoyl, n-C16:0) [periplasm]
   Genes: WP_064320998.1 or WP_064321747.1

94. Phosphatidylglycerol transport via ABC system (n-C16:1, periplasm)
   ATP [cytosol] + H2O [cytosol] + Phosphatidylglycerol (dihexadec-9-enoyl, n-C16:1) [cytosol] → ADP [cytosol] + H+ [cytosol] + Phosphate [cytosol] + Phosphatidylglycerol (dihexadec-9-enoyl, n-C16:1) [periplasm]
   Genes: WP_064320998.1 or WP_064321747.1

95. Phosphatidylglycerol transport via ABC system (n-C18:0, periplasm)
   ATP [cytosol] + H2O [cytosol] + Phosphatidylglycerol (dioctadecanoyl, n-C18:0) [cytosol] → ADP [cytosol] + H+ [cytosol] + Phosphate [cytosol] + Phosphatidylglycerol (dioctadecanoyl, n-C18:0) [periplasm]
   Genes: WP_064320998.1 or WP_064321747.1

96. Phosphatidylglycerol transport via ABC system (n-C18:1, periplasm)
   ATP [cytosol] + H2O [cytosol] + Phosphatidylglycerol (dioctadec-11-enoyl, n-C18:1) [cytosol] → ADP [cytosol] + H+ [cytosol] + Phosphate [cytosol] + Phosphatidylglycerol (dioctadec-11-enoyl, n-C18:1) [periplasm]
   Genes: WP_064320998.1 or WP_064321747.1

97. Phosphatidylglycerophosphate transport via ABC system (n-C12:0, periplasm)
   ATP [cytosol] + H2O [cytosol] + Phosphatidylglycerophosphate (didodecanoyl, n-C12:0) [cytosol] → ADP [cytosol] + H+ [cytosol] + Phosphate [cytosol] + Phosphatidylglycerophosphate (didodecanoyl, n-C12:0) [periplasm]
   Genes: WP_064320998.1 or WP_064321747.1

98. Phosphatidylglycerophosphate transport via ABC system (n-C14:0, periplasm)
   ATP [cytosol] + H2O [cytosol] + Phosphatidylglycerophosphate (ditetradecanoyl, n-C14:0) [cytosol] → ADP [cytosol] + H+ [cytosol] + Phosphate [cytosol] + Phosphatidylglycerophosphate (ditetradecanoyl, n-C14:0) [periplasm]
   Genes: WP_064320998.1 or WP_064321747.1

99. Phosphatidylglycerophosphate transport via ABC system (n-C14:1, periplasm)
   ATP [cytosol] + H2O [cytosol] + Phosphatidylglycerophosphate (ditetradec-7-enoyl, n-C14:1) [cytosol] → ADP [cytosol] + H+ [cytosol] + Phosphate [cytosol] + Phosphatidylglycerophosphate (ditetradec-7-enoyl, n-C14:1) [periplasm]
   Genes: WP_064320998.1 or WP_064321747.1

100. Phosphatidylglycerophosphate transport via ABC system (n-C16:0, periplasm)
   ATP [cytosol] + H2O [cytosol] + Phosphatidylglycerophosphate (dihexadecanoyl, n-C16:0) [cytosol] → ADP [cytosol] + H+ [cytosol] + Phosphate [cytosol] + Phosphatidylglycerophosphate (dihexadecanoyl, n-C16:0) [periplasm]
   Genes: WP_064320998.1 or WP_064321747.1

101. Phosphatidylglycerophosphate transport via ABC system (n-C16:1, periplasm)
   ATP [cytosol] + H2O [cytosol] + Phosphatidylglycerophosphate (dihexadec-9-enoyl, n-C16:1) [cytosol] → ADP [cytosol] + H+ [cytosol] + Phosphate [cytosol] + Phosphatidylglycerophosphate (dihexadec-9-enoyl, n-C16:1) [periplasm]
   Genes: WP_064320998.1 or WP_064321747.1

102. Phosphatidylglycerophosphate transport via ABC system (n-C18:0, periplasm)
   ATP [cytosol] + H2O [cytosol] + Phosphatidylglycerophosphate (dioctadecanoyl, n-C18:0) [cytosol] → ADP [cytosol] + H+ [cytosol] + Phosphate [cytosol] + Phosphatidylglycerophosphate (dioctadecanoyl, n-C18:0) [periplasm]
   Genes: WP_064320998.1 or WP_064321747.1

103. Phosphatidylglycerophosphate transport via ABC system (n-C18:1, periplasm)
   ATP [cytosol] + H2O [cytosol] + Phosphatidylglycerophosphate (dioctadec-11-enoyl, n-C18:1) [cytosol] → ADP [cytosol] + H+ [cytosol] + Phosphate [cytosol] + Phosphatidylglycerophosphate (dioctadec-11-enoyl, n-C18:1) [periplasm]
   Genes: WP_064320998.1 or WP_064321747.1

104. L-phenylalanine reversible transport via proton symport (periplasm)
   H+ [periplasm] + L-Phenylalanine [periplasm] ⇌ H+ [cytosol] + L-Phenylalanine [cytosol]
   Genes: WP_064323209.1

105. Phosphate transport in via three Na+ symporter (periplasm)
   3 Sodium [periplasm] + Phosphate [periplasm] → 3 Sodium [cytosol] + Phosphate [cytosol]
   Genes: WP_064323008.1

106. Inorganic diphosphatase (one proton translocation) (periplasm), EC 3.6.1.1
   H2O [cytosol] + Diphosphate [cytosol] → 2 Phosphate [cytosol] + H+ [periplasm]
   Genes: WP_064320439.1

107. H+/Propionate symporter (periplasm)
   H+ [periplasm] + Propionate (n-C3:0) [periplasm] → H+ [cytosol] + Propionate (n-C3:0) [cytosol]

108. L-proline transport via ABC system (periplasm)
   ATP [cytosol] + H2O [cytosol] + L-Proline [periplasm] → ADP [cytosol] + H+ [cytosol] + Phosphate [cytosol] + L-Proline [cytosol]
   Genes: (choV and L7D45_RS02555 and WP_064320897.1) or (L7D45_RS06745 and WP_064320423.1 and WP_064320424.1 and L7D45_RS17155)

109. L-proline reversible transport via proton symport (periplasm)
   H+ [periplasm] + L-Proline [periplasm] ⇌ H+ [cytosol] + L-Proline [cytosol]
   Genes: proP or WP_064321023.1

110. L-Prolinylglycine (Pro-Gly) transport via ABC system (periplasm)
   ATP [cytosol] + H2O [cytosol] + L-Prolinylglycine [periplasm] → ADP [cytosol] + H+ [cytosol] + Phosphate [cytosol] + L-Prolinylglycine [cytosol]
   Genes: L7D45_RS02535 and L7D45_RS02530 and L7D45_RS02525 and L7D45_RS02520 and L7D45_RS02540

111. Psicoselysine transport via proton symport (periplasm)
   H+ [periplasm] + Psicoselysine [periplasm] → H+ [cytosol] + Psicoselysine [cytosol]

112. Putrescine transport via ABC system (periplasm), EC 3.6.3.31
   ATP [cytosol] + H2O [cytosol] + Putrescine [periplasm] → ADP [cytosol] + H+ [cytosol] + Phosphate [cytosol] + Putrescine [cytosol]
   Genes: L7D45_RS13270 or (L7D45_RS11615 and L7D45_RS12410 and WP_064323088.1 and WP_084480020.1) or (L7D45_RS13275 and WP_007878229.1 and WP_064322031.1 and WP_084479904.1) or (WP_007879660.1 and WP_007879665.1 and L7D45_RS16705 and L7D45_RS16695)

113. D-ribose transport via ABC system (periplasm), EC 3.6.3.17
   ATP [cytosol] + H2O [cytosol] + D-Ribose [periplasm] → ADP [cytosol] + H+ [cytosol] + Phosphate [cytosol] + D-Ribose [cytosol]
   Genes: WP_064322553.1 or (WP_064320944.1 and WP_064320946.1 and WP_084479893.1) or (WP_064320944.1 and L7D45_RS17555 and WP_084479893.1) or (WP_064321480.1 and WP_064321717.1 and WP_064322805.1) or (WP_064321717.1 and WP_064322066.1 and WP_064322805.1) or (WP_007875634.1 and WP_007880683.1 and WP_007880689.1 and WP_064322805.1) or (WP_064320944.1 and WP_064320946.1 and WP_064320947.1 and WP_084479893.1) or (WP_064320944.1 and WP_064320946.1 and WP_064320947.1 and WP_084479899.1)

114. Shikimate transport in via proton symport (periplasm)
   H+ [periplasm] + Shikimate [periplasm] → H+ [cytosol] + Shikimate [cytosol]
   Genes: L7D45_RS18960 or WP_084480014.1

115. Sulfite transport via ABC system (periplasm)
   ATP [cytosol] + H2O [cytosol] + Sulfite [periplasm] → ADP [cytosol] + H+ [cytosol] + Phosphate [cytosol] + Sulfite [cytosol]
   Genes: WP_007873135.1 and cysT and cysW and WP_064320045.1

116. Spermidine transport via ABC system (periplasm), EC 3.6.3.31
   ATP [cytosol] + H2O [cytosol] + Spermidine [periplasm] → ADP [cytosol] + H+ [cytosol] + Phosphate [cytosol] + Spermidine [cytosol]
   Genes: (L7D45_RS11615 and L7D45_RS12410 and WP_064323088.1 and WP_084480020.1) or (L7D45_RS13275 and WP_007878229.1 and WP_064322031.1 and WP_084479904.1)

117. Sulfoacetate transport via ABC system (periplasm)
   ATP [cytosol] + H2O [cytosol] + Sulfoacetate [periplasm] → ADP [cytosol] + H+ [cytosol] + Phosphate [cytosol] + Sulfoacetate [cytosol]
   Genes: WP_064320095.1 and WP_064320938.1 and WP_064323131.1

118. D Tartrate facilitated transport periplasm
   D-tartrate [periplasm] ⇌ D-tartrate [cytosol]

119. Taurine transport via ABC system (periplasm), EC 3.6.3.36
   ATP [cytosol] + H2O [cytosol] + Taurine [periplasm] → ADP [cytosol] + H+ [cytosol] + Phosphate [cytosol] + Taurine [cytosol]
   Genes: (WP_007879908.1 and WP_064321997.1 and WP_064321998.1) or (WP_064320095.1 and WP_064320938.1 and WP_064323131.1)

120. L-tryptophan reversible transport via proton symport (periplasm)
   H+ [periplasm] + L-Tryptophan [periplasm] ⇌ H+ [cytosol] + L-Tryptophan [cytosol]
   Genes: WP_064323209.1

121. L-tyrosine reversible transport via proton symport (periplasm)
   H+ [periplasm] + L-Tyrosine [periplasm] ⇌ H+ [cytosol] + L-Tyrosine [cytosol]
   Genes: WP_064323209.1

122. UHBZ1t LPAREN pp RPAREN
   H+ [periplasm] + 4-Hydroxybenzoate [periplasm] ⇌ 4-Hydroxybenzoate [cytosol] + H+ [cytosol]
   Genes: WP_064321886.1

123. Uracil transport in via proton symport (periplasm)
   H+ [periplasm] + Uracil [periplasm] → H+ [cytosol] + Uracil [cytosol]
   Genes: WP_064321205.1

124. Urea transport via facilitate diffusion (periplasm)
   Urea [periplasm] ⇌ Urea [cytosol]
   Genes: WP_064322810.1

125. L-valine transport via ABC system (periplasm)
   ATP [cytosol] + H2O [cytosol] + L-Valine [periplasm] → ADP [cytosol] + H+ [cytosol] + Phosphate [cytosol] + L-Valine [cytosol]
   Genes: (L7D45_RS06745 and WP_064320423.1 and WP_064320424.1 and L7D45_RS17155) or (L7D45_RS10075 and L7D45_RS00885 and L7D45_RS00900 and L7D45_RS00895 and WP_039860818.1) or (L7D45_RS10075 and L7D45_RS00885 and L7D45_RS00895 and WP_039860818.1 and WP_064323035.1) or (L7D45_RS10075 and L7D45_RS00885 and L7D45_RS00895 and livM and WP_064323035.1)

126. D-xylose transport via ABC system (periplasm)
   ATP [cytosol] + H2O [cytosol] + D-Xylose [periplasm] → ADP [cytosol] + H+ [cytosol] + Phosphate [cytosol] + D-Xylose [cytosol]
   Genes: WP_064321206.1 and WP_064321207.1 and WP_064321208.1

127. L-arabinose transport via proton symport (periplasm)
   L-Arabinose [periplasm] + H+ [periplasm] ⇌ L-Arabinose [cytosol] + H+ [cytosol]
   Genes: WP_007874590.1

128. L-arabinose transport via proton antiport (periplasm)
   L-Arabinose [cytosol] + H+ [periplasm] → H+ [cytosol] + L-Arabinose [periplasm]
   Genes: WP_064323095.1

129. L-arginine transport via ABC system (periplasm), EC 3.6.3.21
   ATP [cytosol] + H2O [cytosol] + L-Arginine [periplasm] → ADP [cytosol] + L-Arginine [cytosol] + H+ [cytosol] + Phosphate [cytosol]
   Genes: (WP_064321981.1 and WP_064323205.1) or (L7D45_RS06745 and WP_064320423.1 and WP_064320424.1 and L7D45_RS17155) or (L7D45_RS19070 and WP_064320543.1 and WP_064322622.1 and L7D45_RS19065)

130. L-arginine transport out via proton antiport (cytoplasm to periplasm)
   L-Arginine [cytosol] + H+ [periplasm] → H+ [cytosol] + L-Arginine [periplasm]
   Genes: WP_064322781.1

131. Arsenate reversible transport via symport (periplasm)
   H+ [periplasm] + Arsenate [periplasm] ⇌ Arsenate [cytosol] + H+ [cytosol]

132. Arsenate transporter via sodium antiport (periplasm)
   Arsenate [cytosol] + Sodium [periplasm] → Sodium [cytosol] + Arsenate [periplasm]
   Genes: WP_064323199.1

133. D-carnitine outward transport (H+ antiport)
   D-Carnitine [periplasm] + H+ [periplasm] ⇌ D-Carnitine [cytosol] + H+ [cytosol]
   Genes: proP or WP_064321023.1

134. L-carnitine/D-carnitine antiporter (periplasm)
   D-Carnitine [cytosol] + L-Carnitine [periplasm] → L-Carnitine [cytosol] + D-Carnitine [periplasm]

135. L-cysteine export via ABC system (cytoplasm to periplasm), EC 3.6.3.21
   ATP [cytosol] + L-Cysteine [cytosol] + H2O [cytosol] → ADP [cytosol] + H+ [cytosol] + Phosphate [cytosol] + L-Cysteine [periplasm]
   Genes: (WP_064320908.1 and WP_064321727.1) or (WP_064321726.1 and WP_064321727.1)

136. L-cysteine uptake via ABC system (periplasm), EC 3.6.3.21
   ATP [cytosol] + H2O [cytosol] + L-Cysteine [periplasm] → ADP [cytosol] + L-Cysteine [cytosol] + H+ [cytosol] + Phosphate [cytosol]
   Genes: L7D45_RS16195 and WP_064322488.1 and WP_064323153.1

137. L-cysteine export via facilitated transport
   L-Cysteine [cytosol] → L-Cysteine [periplasm]
   Genes: WP_007875696.1 or WP_064322138.1

138. D-arabinose transport via proton symport (periplasm)
   H+ [periplasm] + D Arabinose [periplasm] → H+ [cytosol] + D Arabinose [cytosol]
   Genes: WP_007874590.1

139. D-arabinose transport via proton antiport (periplasm)
   H+ [periplasm] + D Arabinose [cytosol] → H+ [cytosol] + D Arabinose [periplasm]
   Genes: WP_064323095.1 or L7D45_RS19865

140. Glutathione export via ABC system (cytoplasm to periplasm)
   ATP [cytosol] + Reduced glutathione [cytosol] + H2O [cytosol] → ADP [cytosol] + H+ [cytosol] + Phosphate [cytosol] + Reduced glutathione [periplasm]
   Genes: (WP_064320908.1 and WP_064321727.1) or (WP_064321726.1 and WP_064321727.1)

141. Reduced glutathione via ABC system (periplasm)
   ATP [cytosol] + H2O [cytosol] + Reduced glutathione [periplasm] → ADP [cytosol] + Reduced glutathione [cytosol] + H+ [cytosol] + Phosphate [cytosol]
   Genes: (WP_007878539.1 and L7D45_RS14055 and WP_064321796.1 and WP_064321797.1) or (L7D45_RS14055 and WP_064321639.1 and WP_064321797.1 and WP_064322073.1)

142. Indole transport via proton symport, irreversible (periplasm)
   H+ [cytosol] + Indole [cytosol] → H+ [periplasm] + Indole [periplasm]
   Genes: L7D45_RS08765 or (L7D45_RS08765 and WP_064320151.1) or (L7D45_RS08765 and WP_064320151.1 and WP_064320539.1)

143. Indole transport via proton symport, reversible (periplasm)
   H+ [periplasm] + Indole [periplasm] ⇌ H+ [cytosol] + Indole [cytosol]

144. L-lysine transport via ABC system (periplasm), EC 3.6.3.21
   ATP [cytosol] + H2O [cytosol] + L-Lysine [periplasm] → ADP [cytosol] + H+ [cytosol] + L-Lysine [cytosol] + Phosphate [cytosol]
   Genes: (WP_064321981.1 and WP_064323205.1) or (L7D45_RS19070 and WP_064320543.1 and WP_064322622.1 and L7D45_RS19065) or (L7D45_RS20725 and WP_064320543.1 and WP_064322622.1 and L7D45_RS19065) or (L7D45_RS05655 and WP_064321769.1 and WP_064321770.1 and WP_064323205.1)

145. L-lysine transport out via proton antiport (cytoplasm to periplasm)
   L-Lysine [cytosol] + H+ [periplasm] → H+ [cytosol] + L-Lysine [periplasm]
   Genes: WP_064320420.1 or WP_064322781.1

146. Succinate transport via proton symport (2 H) (periplasm)
   2 H+ [periplasm] + Succinate [periplasm] → 2 H+ [cytosol] + Succinate [cytosol]
   Genes: dctA or L7D45_RS15745

147. Succinate transport out via proton antiport (periplasm)
   Succinate [cytosol] + H+ [periplasm] → H+ [cytosol] + Succinate [periplasm]

148. L-threonine transport via ABC system (periplasm)
   ATP [cytosol] + H2O [cytosol] + L-Threonine [periplasm] → ADP [cytosol] + H+ [cytosol] + Phosphate [cytosol] + L-Threonine [cytosol]
   Genes: (L7D45_RS10075 and L7D45_RS00885 and L7D45_RS00900 and L7D45_RS00895 and WP_039860818.1) or (L7D45_RS10075 and L7D45_RS00885 and L7D45_RS00895 and WP_039860818.1 and WP_064323035.1) or (L7D45_RS10075 and L7D45_RS00885 and L7D45_RS00895 and livM and WP_064323035.1)

149. L-threonine efflux transport via proton antiport (periplasm)
   L-Threonine [cytosol] + H+ [periplasm] → H+ [cytosol] + L-Threonine [periplasm]
   Genes: WP_064322183.1